A KEGG organism pathway
Organism: Rhodococcus koreensis (Prokaryotes > Bacteria > Actinomycetota > Rhodococcus)
The steps and any description are KEGG's general ones. This genome's genes are matched to them by orthology.

Reactions:
  3-Hydroxy-3-(4-methylpent-3-en-1-yl)glutaryl-CoA => 7-Methyl-3-oxo-6-octenoyl-CoA. 3-Hydroxy-3-(4-methylpent-3-en-1-yl)glutaryl-CoA <=> 7-Methyl-3-oxo-6-octenoyl-CoA + Acetate (R08090, EC 4.1.3.4). Catalysed by hydroxymethylglutaryl-CoA lyase: JWS14_03860, JWS14_14485, JWS14_27185, JWS14_27935, JWS14_28720.
  7-Methyl-3-oxo-6-octenoyl-CoA => 5-Methylhex-4-enoyl-CoA. 7-Methyl-3-oxo-6-octenoyl-CoA + CoA <=> 5-Methylhex-4-enoyl-CoA + Acetyl-CoA (R08091, EC 2.3.1.16). Catalysed by acetyl-CoA acyltransferase: JWS14_02715, JWS14_11955, JWS14_13775, JWS14_14495, JWS14_16260, JWS14_16285, JWS14_17960, JWS14_21630, JWS14_25325, JWS14_25915, JWS14_30365, JWS14_31810, JWS14_36935, JWS14_38930, JWS14_43115, JWS14_43625, JWS14_44165, JWS14_44380, JWS14_46470.
  (2E)-5-Methylhexa-2,4-dienoyl-CoA => 3-Hydroxy-5-methylhex-4-enoyl-CoA. (2E)-5-Methylhexa-2,4-dienoyl-CoA + H2O <=> 3-Hydroxy-5-methylhex-4-enoyl-CoA (R08093, EC 4.2.1.17). Catalysed by enoyl-CoA hydratase: JWS14_07885, JWS14_22360, JWS14_24710, JWS14_24995, JWS14_35010, JWS14_38870; 3-hydroxyacyl-CoA dehydrogenase / enoyl-CoA hydratase / 3-hydroxybutyryl-CoA epimerase: JWS14_22910, JWS14_43825.
  3-Hydroxy-5-methylhex-4-enoyl-CoA => 5-Methyl-3-oxo-4-hexenoyl-CoA. 3-Hydroxy-5-methylhex-4-enoyl-CoA + NAD+ <=> 5-Methyl-3-oxo-4-hexenoyl-CoA + NADH + H+ (R08094, EC 1.1.1.35). Catalysed by 3-hydroxyacyl-CoA dehydrogenase / enoyl-CoA hydratase / 3-hydroxybutyryl-CoA epimerase: JWS14_22910, JWS14_43825.
  5-Methyl-3-oxo-4-hexenoyl-CoA => 3-Methylcrotonyl-CoA. 5-Methyl-3-oxo-4-hexenoyl-CoA + CoA <=> 3-Methylcrotonyl-CoA + Acetyl-CoA (R08095, EC 2.3.1.16). Catalysed by acetyl-CoA acyltransferase: JWS14_02715, JWS14_11955, JWS14_13775, JWS14_14495, JWS14_16260, JWS14_16285, JWS14_17960, JWS14_21630, JWS14_25325, JWS14_25915, JWS14_30365, JWS14_31810, JWS14_36935, JWS14_38930, JWS14_43115, JWS14_43625, JWS14_44165, JWS14_44380, JWS14_46470.
  cis-2-Methyl-5-isopropylhexa-2,5-dienoyl-CoA => 3-Hydroxy-2,6-dimethyl-5-methylene-heptanoyl-CoA. cis-2-Methyl-5-isopropylhexa-2,5-dienoyl-CoA + H2O <=> 3-Hydroxy-2,6-dimethyl-5-methylene-heptanoyl-CoA (R06411, EC 4.2.1.17). Catalysed by enoyl-CoA hydratase: JWS14_07885, JWS14_22360, JWS14_24710, JWS14_24995, JWS14_35010, JWS14_38870; 3-hydroxyacyl-CoA dehydrogenase / enoyl-CoA hydratase / 3-hydroxybutyryl-CoA epimerase: JWS14_22910, JWS14_43825.
  trans-2-Methyl-5-isopropylhexa-2,5-dienoyl-CoA => 3-Hydroxy-2,6-dimethyl-5-methylene-heptanoyl-CoA. trans-2-Methyl-5-isopropylhexa-2,5-dienoyl-CoA + H2O <=> 3-Hydroxy-2,6-dimethyl-5-methylene-heptanoyl-CoA (R06412, EC 4.2.1.17). Catalysed by enoyl-CoA hydratase: JWS14_07885, JWS14_22360, JWS14_24710, JWS14_24995, JWS14_35010, JWS14_38870; 3-hydroxyacyl-CoA dehydrogenase / enoyl-CoA hydratase / 3-hydroxybutyryl-CoA epimerase: JWS14_22910, JWS14_43825.
  Links (R)-(+)-Citronellal and Citronellate. (R)-(+)-Citronellal + NAD+ + H2O <=> Citronellate + NADH + H+ (R08087, EC 1.2.1.-). Catalysed by citronellol/citronellal dehydrogenase: JWS14_17820.
  Links (S)-(-)-Citronellal and Citronellate. (S)-(-)-Citronellal + NAD+ + H2O <=> Citronellate + NADH + H+ (R08096, EC 1.2.1.-). Catalysed by citronellol/citronellal dehydrogenase: JWS14_17820.
  Links beta-Citronellol and (R)-(+)-Citronellal. beta-Citronellol + NAD+ <=> (R)-(+)-Citronellal + NADH + H+ (R10125, EC 1.1.1.-). Catalysed by citronellol/citronellal dehydrogenase: JWS14_17820.
  Links (-)-Citronellol and (S)-(-)-Citronellal. (-)-Citronellol + NAD+ <=> (S)-(-)-Citronellal + NADH + H+ (R10126, EC 1.1.1.-). Catalysed by citronellol/citronellal dehydrogenase: JWS14_17820.

Name of this pathway: Pinene, camphor and geraniol degradation - Rhodococcus koreensis
KEGG pathway rko00907
Class: Metabolism > Metabolism of terpenoids and polyketides
